Organism: Melghirimyces profundicolus. Proteins placed by automatic annotation (unreviewed entries).

Sub-pathway: D-alanine from L-alanine
Step 1 of 1: alanine racemase (EC 5.1.1.1). Genes: C8P63_11468 (A0A2T6BS90)
  L-alanine = D-alanine [RHEA:20249]

Pathway: D-alanine biosynthesis (amino-acid biosynthesis) in Melghirimyces profundicolus.
